D-Glutamine and D-glutamate metabolism in Korarchaeum cryptofilum (strain OPF8)
Subsystem of Path2Models BMID000000140267, a genome-scale metabolic model of Korarchaeum cryptofilum (strain OPF8). It holds 3 reactions and 11 genes.
The model assigns no subsystems; reactions are grouped by the KEGG pathway of their KEGG reaction, so a group may be only a fragment of its pathway. Arrows are two-way because the pipeline did not curate directions.

1. L-Glutamine amidohydrolase (MNXR32746_i), EC 1.4.1.13, 1.4.7.1, 3.5.1.2, 3.5.1.38, 4.3.3.6, 6.3.5.4, 6.3.5.5
   H2O + L-glutamine zwitterion <=> NH4(+) + L-glutamate  (intracellular)
   Genes: KCR_RS05040 or MetaCyc_GH12_169_MONOMER or MetaCyc_GH12_349_MONOMER or MetaCyc_GH12_774_MONOMER or MetaCyc_GH12_781_MONOMER
   KEGG R00256

2. L-glutamate:NAD+ oxidoreductase (deaminating) (MNXR32818_i), EC 1.4.1.2, 1.4.1.3, 1.4.1.4
   H2O + NAD(+) + L-glutamate <=> H(+) + NADH(2-) + NH4(+) + 2-oxoglutarate  (intracellular)
   Genes: KCR_RS00470 or gltA or KCR_RS04045 or KCR_RS04925 or KCR_RS06230 or MetaCyc_GH12_91_MONOMER
   KEGG R00243

3. L-Glutamate:NADP+ oxidoreductase (deaminating) (MNXR33333_i), EC 1.4.1.13, 1.4.1.2, 1.4.1.3, 1.4.1.4
   H2O + NADP(+) + L-glutamate <=> H(+) + NH4(+) + 2-oxoglutarate + NADPH  (intracellular)
   Genes: KCR_RS00470 or gltA or KCR_RS04045 or KCR_RS04925 or KCR_RS06230 or MetaCyc_GH12_91_MONOMER or MetaCyc_GH12_349_MONOMER or MetaCyc_GH12_781_MONOMER
   KEGG R00248

Genes: KCR_RS00470, gltA, KCR_RS04045, KCR_RS04925, KCR_RS06230, MetaCyc_GH12_91_MONOMER, MetaCyc_GH12_349_MONOMER, MetaCyc_GH12_781_MONOMER, KCR_RS05040, MetaCyc_GH12_169_MONOMER, MetaCyc_GH12_774_MONOMER